# tnfsf15
Organism: Xenopus tropicalis

Receptors in cell-cell communication lists:
- tnfrsf25: listed by ConnectomeDB2025; inferred from the human pair; PMID 11911831